Repression of WNT target genes

Organism: Rattus norvegicus
Source: Reactome R-RNO-4641265

Inferred computationally, by protein orthology, from the curated human pathway; names of forms and residue numbers follow that pathway's proteins.

Evidence (PubMed): 20925119, 15121853, 10831834, 22305159, 8955148, 11266540

Parent pathway: Degradation of beta-catenin by the destruction complex

Steps, following the curated links (steps without a link are placed after those that make their inputs):

Step 1. TLE oligomerizes
4 TLE => TLE tetramer
Takes place in: nucleoplasm
Where:
  TLE = any of TLE1, TLE2, TLE3, TLE4
  TLE tetramer = any of TLE1 tetramer, TLE2 tetramer, TLE3 tetramer, TLE4 tetramer
  TLE1 tetramer = complex of 4 TLE1
  TLE2 tetramer = complex of 4 TLE2
  TLE3 tetramer = complex of 4 TLE3
  TLE4 tetramer = complex of 4 TLE4
Evidence (PubMed): 15768032, 9751710, 19460168, 10831834, 15121853, 10485845, 8955148, 9819412, 11266540, 11934263
Next: step 2

Step 2. TLE tetramers bind TCF/LEF at WNT promoters
'canonical' WNT target genes:TCF/LEF + TLE tetramer => 'canonical' WNT target gene:TCF/LEF:TLE tetramer
Takes place in: nucleoplasm
Where:
  'canonical' WNT target genes:TCF/LEF = complex of Ghost homologue of 'canonical' WNT target genes, TCF/LEF
  TCF/LEF = any of TCF7L2, LEF1, TCF7, TCF7L1
  'canonical' WNT target gene:TCF/LEF:TLE tetramer = complex of 'canonical' WNT target genes:TCF/LEF, TLE tetramer
Evidence (PubMed): 15768032, 9751710, 19460168, 10831834, 15121853, 10485845, 8955148, 9819412, 11266540

Step 3. TCF7L2/TCF7L1 bind CTBP1 to repress WNT target genes
CTBPs + TCF7L2/TCF7L1 => TCF7L2/TCF7L1:CTBPs
Takes place in: nucleoplasm
Where:
  CTBPs = any of CTBP1, CTBP2
  TCF7L2/TCF7L1 = any of TCF7L2, TCF7L1
  TCF7L2/TCF7L1:CTBPs = complex of CTBPs, TCF7L2/TCF7L1
Evidence (PubMed): 15525529, 16547505, 10375506, 10919662, 18621708, 12711682

Participating genes (10): Ctbp1, Ctbp2, Lef1, Tcf7, Tcf7l1, Tcf7l2, Tle1, Tle2, Tle3, Tle4